Il17f
Organism: Mus musculus (translated from human by orthology)
Evidence: text mining, prediction, high-throughput screens or automatic expansion of pathway diagrams; not curated as such by hand
Identifier: Q7TNI7
Protein name: Interleukin-17F

Text-mined or predicted regulation:
Transcription factors without a cited paper, each regulates transcription of Il17f: Cebpa, Ctcf, Foxa1, Runx1, Stat1, Tal1 [PAZAR, DoRothEA confidence D]; Cebpb, Jun [RegNetwork, TRED, DoRothEA confidence D]; Crem [IntAct, DoRothEA confidence D]